Organism: Chunga burmeisteri. Proteins placed by automatic annotation (unreviewed entries).

Other members. Genes: Gk_0 (CHUBUR_R02453, A0A7K5G8Z8), Gk_1 (CHUBUR_R09624, A0A7K5GFW3)

Pathway: glycerol degradation via glycerol kinase pathway (polyol metabolism) in Chunga burmeisteri.
